Organism: Oryza alta
Source: MapMan bin assignment (PLAZA 5.0)

Genes assigned to this bin (21):
GWHGAZTO095572, GWHGAZTO098166, GWHGAZTO028118, GWHGAZTO073383, GWHGAZTO051763, GWHGAZTO095569, GWHGAZTO098164, GWHGAZTO072572, GWHGAZTO020957, GWHGAZTO057084, GWHGAZTO098167, GWHGAZTO089239, GWHGAZTO048956, GWHGAZTO051758, GWHGAZTO079054, GWHGAZTO004714, GWHGAZTO020958, GWHGAZTO072569, GWHGAZTO048959, GWHGAZTO051761, GWHGAZTO029368

MapMan bin: Carbohydrate metabolism > starch metabolism > degradation > hydrolysis and phosphorolysis > amylase activities > alpha amylase
Identifier: 3.2.3.3.1.1
Parent bin: Carbohydrate metabolism > starch metabolism > degradation > hydrolysis and phosphorolysis > amylase activities
